Heme A biosynthesis in Novosphingobium pentaromativorans US6-1

Class: Porphyrin-containing compound metabolism. Proteins placed by automatic annotation (unreviewed entries).

Sub-pathway: heme A from heme O
Step 1 of 1: heme a synthase (EC 1.17.99.9). Genes: ctaA (NSU_1626, G6EBA5)
  Fe(II)-heme o + 2 A + H2O = Fe(II)-heme a + 2 AH2 [RHEA:63388]
